One subsystem of EMBL GEMs Micromonospora avicenniae DSM 45758, a genome-scale metabolic model of Micromonospora avicenniae DSM 45758: 21 reactions and 38 genes.
The model file names no subsystems; reactions are grouped by the subsystem or pathway that their identifiers have in BiGG, VMH, KEGG or MetaCyc, so a group may be only a fragment of its pathway.

- Ethanol + NADP+ ⇌ Acetaldehyde + H+ + NADPH in the cytosol. Alcohol dehydrogenase (ethanol, NADP) (EC 1.1.1.1, 1.1.1.184, 1.1.1.2), encoded by WP_076467058.1 or WP_076470148.1.
- D-Glycerate 2-phosphate ⇌ H2O + Phosphoenolpyruvate in the cytosol. Enolase (EC 4.2.1.11), encoded by WP_076471167.1 or WP_076473390.1.
- ADP + H+ + Phosphoenolpyruvate → ATP + Pyruvate in the cytosol. Pyruvate kinase (EC 2.7.1.40), encoded by WP_076467765.1 or WP_076472672.1.
- CoA + NAD+ + Pyruvate → Acetyl-CoA + CO2 + NADH in the cytosol. Pyruvate dehydrogenase (EC 2.3.1.12), encoded by (WP_076468062.1 and WP_076469910.1 and WP_076474011.1) or (WP_076469243.1 and WP_076469910.1 and WP_084753484.1).
- ATP + H2O + Pyruvate → AMP + 2 H+ + Phosphoenolpyruvate + Phosphate in the cytosol. Phosphoenolpyruvate synthase (EC 2.7.9.2), encoded by WP_076469781.1.
- D-Fructose 1,6-bisphosphate ⇌ Dihydroxyacetone phosphate + Glyceraldehyde 3-phosphate in the cytosol. Fructose-bisphosphate aldolase (EC 4.1.2.13), encoded by WP_076468729.1 or WP_076472710.1.
- Dihydroxyacetone phosphate ⇌ Glyceraldehyde 3-phosphate in the cytosol. Triose-phosphate isomerase (EC 5.3.1.1), encoded by WP_076467657.1.
- Glyceraldehyde 3-phosphate + NAD+ + Phosphate ⇌ 3-Phospho-D-glyceroyl phosphate + H+ + NADH in the cytosol. Glyceraldehyde-3-phosphate dehydrogenase (EC 1.2.1.59), encoded by WP_076467660.1 or WP_076469718.1.
- 3-Phospho-D-glycerate + ATP ⇌ 3-Phospho-D-glyceroyl phosphate + ADP in the cytosol. Phosphoglycerate kinase (EC 2.7.2.3), encoded by WP_076467659.1.
- D-Fructose 1,6-bisphosphate + H2O → D-Fructose 6-phosphate + Phosphate in the cytosol. Fructose-bisphosphatase (EC 3.1.3.11), encoded by WP_076471153.1 or WP_084752780.1.
- Beta D glucose 6 phosphate ⇌ D-Fructose 6-phosphate in the cytosol. Glucose 6 phosphate isomerase (EC 5.3.1.9), encoded by WP_076467650.1.
- D-Glucose 6-phosphate ⇌ D-Fructose 6-phosphate in the cytosol. Glucose-6-phosphate isomerase (EC 5.3.1.9), encoded by WP_076467650.1.
- NAD+ + Dihydrolipolprotein → H+ + NADH + Lipoylprotein in the cytosol. Glycine-cleavage complex (EC 1.8.1.4), encoded by WP_076469910.1 or WP_076472777.1 or (WP_076471113.1 and WP_076474165.1).
- ATP + D-Glucose → ADP + D-Glucose 6-phosphate + H+ in the cytosol. Hexokinase (D-glucose:ATP) (EC 2.7.1.2), encoded by WP_076467363.1 or WP_076467969.1 or WP_076473482.1.
- GTP + Oxaloacetate → CO2 + GDP + Phosphoenolpyruvate in the cytosol. PEPCK re (EC 4.1.1.32), encoded by WP_076471142.1.
- D-Glycerate 2-phosphate ⇌ 3-Phospho-D-glycerate in the cytosol. Phosphoglycerate mutase (EC 5.4.2.12), encoded by WP_076466813.1 or WP_076469014.1 or WP_076470154.1 or WP_076471871.1.
- Glycogen → Branching glycogen in the cytosol. 1,4-alpha-glucan branching enzyme (glycogen -> bglycogen) (EC 2.4.1.18), encoded by WP_076470127.1.
- Branching glycogen → Glycogen in the cytosol. Glycogen debranching enzyme (bglycogen -> glycogen) (EC 2.4.1.18), encoded by WP_076473074.1.
- Glycogen + Phosphate → D-Glucose 1-phosphate in the cytosol. Glycogen phosphorylase, encoded by WP_076468207.1 or WP_076470127.1.
- ATP + D-Glucose 1-phosphate + H+ → ADPglucose + Diphosphate in the cytosol. Glucose-1-phosphate adenylyltransferase (EC 2.7.7.27), encoded by WP_076470132.1 or WP_076470605.1.
- ADPglucose → ADP + Glycogen + H+ in the cytosol. Glycogen synthase (ADPGlc) (EC 2.4.1.21), encoded by WP_084752553.1.

Genes: WP_076467058.1, WP_076470148.1, WP_076471167.1, WP_076473390.1, WP_076468729.1, WP_076472710.1, WP_076471153.1, WP_084752780.1, WP_076467650.1, WP_076467660.1, WP_076469718.1, WP_076469910.1, WP_076472777.1, WP_076471113.1, WP_076474165.1, WP_076470127.1, WP_076468207.1, WP_084752553.1, WP_076473074.1, WP_076470132.1, WP_076470605.1, WP_076467363.1, WP_076467969.1, WP_076473482.1, WP_076468062.1, WP_076474011.1, WP_076469243.1, WP_084753484.1, WP_076471142.1, WP_076467659.1, WP_076466813.1, WP_076469014.1, WP_076470154.1, WP_076471871.1, WP_076469781.1, WP_076467765.1, WP_076472672.1, WP_076467657.1

Subsystem: Glycolysis / Gluconeogenesis